Pathway: Lipoic acid metabolism - Bacteroides xylanisolvens
KEGG pathway bxy00785
Organism: Bacteroides xylanisolvens (Prokaryotes > Bacteria > Bacteroidota > Bacteroides)
The steps and any description are KEGG's general ones. This genome's genes are matched to them by orthology.
Class: Metabolism > Metabolism of cofactors and vitamins

Lipoic acid biosynthesis, plants and bacteria, octanoyl-ACP => dihydrolipoyl-E2/H (module M00881, complete in this genome):
1) Octanoyl-[acp] => [Lipoyl-carrier protein E2]-N6-octanoyl-L-lysine. Octanoyl-[acp] + Lipoyl-carrier protein E2 <=> [Lipoyl-carrier protein E2]-N6-octanoyl-L-lysine + Acyl-carrier protein (R12427, EC 2.3.1.181). Catalysed by lipoyl(octanoyl) transferase: BXY_07090.
2) [Lipoyl-carrier protein E2]-N6-octanoyl-L-lysine => Enzyme N6-(dihydrolipoyl)lysine. [Lipoyl-carrier protein E2]-N6-octanoyl-L-lysine + [Fe-S] cluster scaffold protein carrying a [4Fe-4S]2+ cluster + 2 S-Adenosyl-L-methionine + 2 Reduced [2Fe-2S] ferredoxin + 8 H+ <=> Enzyme N6-(dihydrolipoyl)lysine + [Fe-S] cluster scaffold protein + 2 Hydrogen sulfide + 4 Fe2+ + 2 L-Methionine + 2 5'-Deoxyadenosine + 2 Oxidized [2Fe-2S] ferredoxin (R12423, EC 2.8.1.8). Catalysed by lipoyl synthase: BXY_32990.
3) From the substrate of step 1: Octanoyl-[acp] => [Glycine cleavage system H]-N6-octanoyl-L-lysine. Octanoyl-[acp] + Glycine cleavage system H <=> [Glycine cleavage system H]-N6-octanoyl-L-lysine + Acyl-carrier protein (R12428, EC 2.3.1.181). Catalysed by lipoyl(octanoyl) transferase: BXY_07090.
4) [Glycine cleavage system H]-N6-octanoyl-L-lysine => Dihydrolipoylprotein. [Glycine cleavage system H]-N6-octanoyl-L-lysine + [Fe-S] cluster scaffold protein carrying a [4Fe-4S]2+ cluster + 2 S-Adenosyl-L-methionine + 2 Reduced [2Fe-2S] ferredoxin + 8 H+ <=> Dihydrolipoylprotein + [Fe-S] cluster scaffold protein + 2 Hydrogen sulfide + 4 Fe2+ + 2 L-Methionine + 2 5'-Deoxyadenosine + 2 Oxidized [2Fe-2S] ferredoxin (R12424, EC 2.8.1.8). Catalysed by lipoyl synthase: BXY_32990.

Glycine cleavage system (module M00621, partly present):
1) Glycine + Lipoylprotein => [Protein]-S8-aminomethyldihydrolipoyllysine + CO2. Reaction R03425. No gene is listed for this step.
2) [Protein]-S8-aminomethyldihydrolipoyllysine + Tetrahydrofolate <=> Dihydrolipoylprotein + 5,10-Methylenetetrahydrofolate + Ammonia (R04125, EC 2.1.2.10). Catalysed by glycine cleavage system T protein (aminomethyltransferase): BXY_36950.
3) Dihydrolipoylprotein <=> Lipoylprotein. Dihydrolipoylprotein + NAD+ <=> Lipoylprotein + NADH + H+ (R03815, EC 1.8.1.4). Catalysed by dihydrolipoyl dehydrogenase: BXY_15190, BXY_23280.
4) From the substrate of step 2: Glycine + Tetrahydrofolate => Ammonia + 5,10-Methylenetetrahydrofolate. Glycine + Tetrahydrofolate + NAD+ <=> 5,10-Methylenetetrahydrofolate + Ammonia + CO2 + NADH + H+ (R01221, EC 1.4.1.27). Catalysed by dihydrolipoyl dehydrogenase: BXY_15190, BXY_23280; glycine cleavage system T protein (aminomethyltransferase): BXY_36950; glycine cleavage system H protein: BXY_17030.

Further reactions:
Enzyme N6-(dihydrolipoyl)lysine <=> Enzyme N6-(lipoyl)lysine. Enzyme N6-(dihydrolipoyl)lysine + NAD+ <=> Enzyme N6-(lipoyl)lysine + NADH + H+ (R07618, EC 1.8.1.4). Catalysed by dihydrolipoyl dehydrogenase: BXY_15190, BXY_23280.
Links Thiamin diphosphate + 3-Methyl-2-oxobutanoic acid and 2-Methyl-1-hydroxypropyl-ThPP. 3-Methyl-2-oxobutanoic acid + Thiamin diphosphate <=> 2-Methyl-1-hydroxypropyl-ThPP + CO2 (R07599, EC 1.2.4.4). Catalysed by 2-oxoisovalerate dehydrogenase E1 component: BXY_15220.
Links 2-Methyl-1-hydroxypropyl-ThPP + Enzyme N6-(lipoyl)lysine and Thiamin diphosphate + [Dihydrolipoyllysine-residue (2-methylpropanoyl)transferase] S-(2-methylpropanoyl)dihydrolipoyllysine. 2-Methyl-1-hydroxypropyl-ThPP + Enzyme N6-(lipoyl)lysine <=> [Dihydrolipoyllysine-residue (2-methylpropanoyl)transferase] S-(2-methylpropanoyl)dihydrolipoyllysine + Thiamin diphosphate (R07600, EC 1.2.4.4). Catalysed by 2-oxoisovalerate dehydrogenase E1 component: BXY_15220.
Links Thiamin diphosphate + 4-Methyl-2-oxopentanoate and 3-Methyl-1-hydroxybutyl-ThPP. 4-Methyl-2-oxopentanoate + Thiamin diphosphate <=> 3-Methyl-1-hydroxybutyl-ThPP + CO2 (R07601, EC 1.2.4.4). Catalysed by 2-oxoisovalerate dehydrogenase E1 component: BXY_15220.
Links 3-Methyl-1-hydroxybutyl-ThPP + Enzyme N6-(lipoyl)lysine and Thiamin diphosphate + [Dihydrolipoyllysine-residue (2-methylpropanoyl)transferase] S-(3-methylbutanoyl)dihydrolipoyllysine. 3-Methyl-1-hydroxybutyl-ThPP + Enzyme N6-(lipoyl)lysine <=> [Dihydrolipoyllysine-residue (2-methylpropanoyl)transferase] S-(3-methylbutanoyl)dihydrolipoyllysine + Thiamin diphosphate (R07602, EC 1.2.4.4). Catalysed by 2-oxoisovalerate dehydrogenase E1 component: BXY_15220.
Links Thiamin diphosphate + (S)-3-Methyl-2-oxopentanoic acid and 2-Methyl-1-hydroxybutyl-ThPP. (S)-3-Methyl-2-oxopentanoic acid + Thiamin diphosphate <=> 2-Methyl-1-hydroxybutyl-ThPP + CO2 (R07603, EC 1.2.4.4). Catalysed by 2-oxoisovalerate dehydrogenase E1 component: BXY_15220.
Links 2-Methyl-1-hydroxybutyl-ThPP + Enzyme N6-(lipoyl)lysine and Thiamin diphosphate + [Dihydrolipoyllysine-residue (2-methylpropanoyl)transferase] S-(2-methylbutanoyl)dihydrolipoyllysine. 2-Methyl-1-hydroxybutyl-ThPP + Enzyme N6-(lipoyl)lysine <=> [Dihydrolipoyllysine-residue (2-methylpropanoyl)transferase] S-(2-methylbutanoyl)dihydrolipoyllysine + Thiamin diphosphate (R07604, EC 1.2.4.4). Catalysed by 2-oxoisovalerate dehydrogenase E1 component: BXY_15220.
[Dihydrolipoyllysine-residue succinyltransferase] S-glutaryldihydrolipoyllysine => Enzyme N6-(dihydrolipoyl)lysine + Glutaryl-CoA. Glutaryl-CoA + Enzyme N6-(dihydrolipoyl)lysine <=> CoA + [Dihydrolipoyllysine-residue succinyltransferase] S-glutaryldihydrolipoyllysine (R02571, EC 2.3.1.61). Catalysed by 2-oxoglutarate dehydrogenase E2 component (dihydrolipoamide succinyltransferase): BXY_15210.
[Dihydrolipoyllysine-residue succinyltransferase] S-succinyldihydrolipoyllysine => Succinyl-CoA + Enzyme N6-(dihydrolipoyl)lysine. Succinyl-CoA + Enzyme N6-(dihydrolipoyl)lysine <=> CoA + [Dihydrolipoyllysine-residue succinyltransferase] S-succinyldihydrolipoyllysine (R02570, EC 2.3.1.61). Catalysed by 2-oxoglutarate dehydrogenase E2 component (dihydrolipoamide succinyltransferase): BXY_15210.
(R)-Lipoate => Lipoyl-AMP. ATP + (R)-Lipoate <=> Diphosphate + Lipoyl-AMP (R07770, EC 6.3.1.20). Catalysed by lipoate---protein ligase: BXY_15200.
Octanoic acid => [Lipoyl-carrier protein E2]-N6-octanoyl-L-lysine. ATP + Octanoic acid + Lipoyl-carrier protein E2 <=> [Lipoyl-carrier protein E2]-N6-octanoyl-L-lysine + AMP + Diphosphate (R12429, EC 6.3.1.20). Catalysed by lipoate---protein ligase: BXY_15200.
(R)-Lipoate => Lipoylprotein. ATP + (R)-Lipoate + Glycine cleavage system H <=> Lipoylprotein + AMP + Diphosphate (R12433, EC 6.3.1.20). Catalysed by lipoate---protein ligase: BXY_15200.
Dihydrolipoate => Dihydrolipoyl-AMP. ATP + Dihydrolipoate <=> Dihydrolipoyl-AMP + Diphosphate (R12434). Catalysed by lipoate---protein ligase: BXY_15200.
(R)-Lipoate => Enzyme N6-(lipoyl)lysine. ATP + (R)-Lipoate + Lipoyl-carrier protein E2 <=> Enzyme N6-(lipoyl)lysine + AMP + Diphosphate (R12449, EC 6.3.1.20). Catalysed by lipoate---protein ligase: BXY_15200.

Modules complete in this genome:
Pyruvate oxidation, pyruvate => acetyl-CoA (M00307)
Lipoic acid biosynthesis, plants and bacteria, octanoyl-ACP => dihydrolipoyl-E2/H (M00881)
